MapMan bin: Protein biosynthesis > translation initiation > Pre-Initiation Complex (PIC) module > eIF3 mRNA-to-PIC binding complex > component eIF3a
Species: Micromonas commoda
Database: MapMan bin assignment (PLAZA 5.0)
Identifier: 17.4.1.3.1
Parent bin: Protein biosynthesis > translation initiation > Pre-Initiation Complex (PIC) module > eIF3 mRNA-to-PIC binding complex

Genes assigned to this bin (1):
- MCO15G442
